One subsystem of AGORA2 Elusimicrobium minutum Pei191, a genome-scale metabolic model of Elusimicrobium minutum Pei191, version 2.01: 12 reactions and 9 genes.

reaction | equation | compartment | EC | gene rule | PMID
Deoxyribokinase | ATP + 2-deoxy-D-ribose -> 2-deoxy-D-ribose 5-phosphate(2-) + ADP + H+ | cytosol | 2.7.1.15 | EMIN_RS00920 | -
2-Deoxy-D-ribose-5-phosphate acetaldehyde-lyase | 2-deoxy-D-ribose 5-phosphate(2-) <-> Acetaldehyde + Glyceraldehyde 3-phosphate | cytosol | 4.1.2.4 | EMIN_RS00780 | -
Transketolase | alpha-D-Ribose 5-phosphate + D-xylulose 5-phosphate(2-) <-> Glyceraldehyde 3-phosphate + Sedoheptulose 7-phosphate | cytosol | 2.2.1.1 | EMIN_RS01815 | -
Transketolase | D-Erythrose 4-phosphate + D-xylulose 5-phosphate(2-) <-> D-Fructose 6-phosphate + Glyceraldehyde 3-phosphate | cytosol | 2.2.1.1 | EMIN_RS01815 | -
ATPSedoheptulose 7-phosphate 1-phosphotransferase | ATP + Sedoheptulose 7-phosphate -> ADP + H+ + Sedoheptulose 1,7-bisphosphate | cytosol | 2.7.1.11 | EMIN_RS02110 | -
Sedoheptulose 1,7-bisphosphate D-glyceraldehyde-3-phosphate-lyase | Sedoheptulose 1,7-bisphosphate <-> Dihydroxyacetone phosphate + D-Erythrose 4-phosphate | cytosol | 4.1.2.13 | EMIN_RS01805 | -
2-Deoxy-D-Ribose 1-Phosphate 1, 5-Phosphomutase Ec:5.4.2.7 | 2-Deoxy-D-ribose 1-phosphate <-> 2-deoxy-D-ribose 5-phosphate(2-) | cytosol | 5.4.2.7 | EMIN_RS01420 | -
Phosphopentomutase | alpha-D-Ribose 1-phosphate <-> alpha-D-Ribose 5-phosphate | cytosol | 5.4.2.-, 5.4.2.2, 5.4.2.7 | EMIN_RS01420 | -
Phosphoribosylpyrophosphate Synthetase | ATP + alpha-D-Ribose 5-phosphate <-> AMP + H+ + 5-Phospho-alpha-D-ribose 1-diphosphate | cytosol | 2.7.6.1 | EMIN_RS06575 | -
Ribose-5-Phosphate Isomerase | alpha-D-Ribose 5-phosphate <-> D-ribulose 5-phosphate(2-) | cytosol | 5.3.1.6 | EMIN_RS05690 | -
Ribulose 5-Phosphate 3-Epimerase | D-ribulose 5-phosphate(2-) <-> D-xylulose 5-phosphate(2-) | cytosol | 5.1.3.1 | EMIN_RS03835 | -
Ribokinase | ATP + D-ribose -> ADP + H+ + alpha-D-Ribose 5-phosphate | cytosol | 2.7.1.15 | EMIN_RS00920 | -

Genes: EMIN_RS00920, EMIN_RS00780, EMIN_RS01805, EMIN_RS02110, EMIN_RS01420, EMIN_RS06575, EMIN_RS03835, EMIN_RS05690, EMIN_RS01815

Subsystem: Pentose phosphate pathway